N-acetylneuraminate degradation in Streptomyces aurantiacus

Class: Amino-sugar metabolism. Proteins placed by automatic annotation (unreviewed entries).

Sub-pathway: D-fructose 6-phosphate from N-acetylneuraminate
Step 5 of 5: glucosamine-6-phosphate deaminase (EC 3.5.99.6). Genes: nagB (GCM10017557_26550, A0A7G1P1Y0)
  alpha-D-glucosamine 6-phosphate + H2O = beta-D-fructose 6-phosphate + NH4(+) [RHEA:12172]
